XMP biosynthesis via de novo pathway in Jeotgalibacillus salarius

Class: Purine metabolism. Proteins placed by automatic annotation (unreviewed entries).

Sub-pathway: XMP from IMP
Step 1 of 1: IMP dehydrogenase (EC 1.1.1.205). Genes: guaB (E2626_16975, A0A4Y8L579)
  IMP + NAD(+) + H2O = XMP + NADH + H(+) [RHEA:11708]
